Organism: Roseicella frigidaeris. Proteins placed by automatic annotation (unreviewed entries).

Member: enoyl-[acyl-carrier-protein] reductase (NADH) (EC 1.3.1.9). Genes: DOO78_09610 (A0A327M9V9), DOO78_07060 (A0A327MD07)
  a 2,3-saturated acyl-[ACP] + NAD(+) = a (2E)-enoyl-[ACP] + NADH + H(+) [RHEA:10240]
Member: beta-ketoacyl-[acyl-carrier-protein] synthase III (EC 2.3.1.180). Genes: fabH (DOO78_03330, A0A327MC95)
  malonyl-[ACP] + acetyl-CoA + H(+) = 3-oxobutanoyl-[ACP] + CO2 + CoA [RHEA:12080]
Member: 3-oxoacyl-[acyl-carrier-protein] reductase (EC 1.1.1.100). Genes: fabG (DOO78_02530, A0A327MFI1)
  a (3R)-hydroxyacyl-[ACP] + NADP(+) = a 3-oxoacyl-[ACP] + NADPH + H(+) [RHEA:17397]
Member: beta-ketoacyl-[acyl-carrier-protein] synthase I (EC 2.3.1.41); beta-ketoacyl-[acyl-carrier-protein] synthase II (EC 2.3.1.179). Genes: DOO78_16950 (A0A327M604), fabF (DOO78_07635, A0A327MAD5)
  a fatty acyl-[ACP] + malonyl-[ACP] + H(+) = a 3-oxoacyl-[ACP] + holo-[ACP] + CO2 [RHEA:22836]
  (9Z)-hexadecenoyl-[ACP] + malonyl-[ACP] + H(+) = 3-oxo-(11Z)-octadecenoyl-[ACP] + holo-[ACP] + CO2 [RHEA:55040]
Other members. Genes: accB (DOO78_12860, A0A327MEH3), acpP (DOO78_07640, A0A327MH12)

Pathway: fatty acid biosynthesis (lipid metabolism) in Roseicella frigidaeris.
